# Thiamine metabolism - Candidatus Endolissoclinum faulkneri L2
KEGG pathway thal00730
Organism: Candidatus Endolissoclinum faulkneri L2 (Prokaryotes > Bacteria > Alphaproteobacteria > Endolissoclinum)
The steps and any description are KEGG's general ones. This genome's genes are matched to them by orthology.
Class: Metabolism > Metabolism of cofactors and vitamins

[Thiamine salvage pathway, HMP/HET => TMP (module M00899, complete in this genome)]
Step 1: 5-(2-Hydroxyethyl)-4-methylthiazole => 4-Methyl-5-(2-phosphooxyethyl)thiazole. ATP + 5-(2-Hydroxyethyl)-4-methylthiazole <=> ADP + 4-Methyl-5-(2-phosphooxyethyl)thiazole (R04448, EC 2.7.1.50). Catalysed by hydroxyethylthiazole kinase: thiM (A1OE_1023).
Step 2: New starting compound: 4-Amino-5-hydroxymethyl-2-methylpyrimidine => 4-Amino-2-methyl-5-(phosphooxymethyl)pyrimidine. ATP + 4-Amino-5-hydroxymethyl-2-methylpyrimidine <=> ADP + 4-Amino-2-methyl-5-(phosphooxymethyl)pyrimidine (R03471, EC 2.7.1.49). Catalysed by hydroxymethylpyrimidine/phosphomethylpyrimidine kinase: thiD (A1OE_521).
Step 3: 4-Amino-2-methyl-5-(phosphooxymethyl)pyrimidine => 4-Amino-5-hydroxymethyl-2-methylpyrimidine diphosphate. ATP + 4-Amino-2-methyl-5-(phosphooxymethyl)pyrimidine <=> ADP + 4-Amino-5-hydroxymethyl-2-methylpyrimidine diphosphate (R04509, EC 2.7.4.7). Catalysed by hydroxymethylpyrimidine/phosphomethylpyrimidine kinase: thiD.
Step 4: 4-Amino-5-hydroxymethyl-2-methylpyrimidine diphosphate + 4-Methyl-5-(2-phosphooxyethyl)thiazole => Thiamin monophosphate. 4-Amino-5-hydroxymethyl-2-methylpyrimidine diphosphate + 4-Methyl-5-(2-phosphooxyethyl)thiazole <=> Diphosphate + Thiamin monophosphate (R03223, EC 2.5.1.3). Catalysed by thiamine-phosphate pyrophosphorylase: thiE (A1OE_1451).

[Thiamine biosynthesis, archaea, AIR (+ NAD+) => TMP/TPP (module M00896, partly present)]
Step 1: Glycine + NAD+ => ADP-5-ethyl-4-methylthiazole-2-carboxylate. Reaction R12026. No gene is listed for this step.
Step 2: ADP-5-ethyl-4-methylthiazole-2-carboxylate => 2-(2-Carboxy-4-methylthiazol-5-yl)ethyl phosphate. Reaction R10711. No gene is listed for this step.
Step 3: New starting compound: Aminoimidazole ribotide => 4-Amino-2-methyl-5-(phosphooxymethyl)pyrimidine. Reaction R03472. No gene is listed for this step.
Step 4: 4-Amino-2-methyl-5-(phosphooxymethyl)pyrimidine => 4-Amino-5-hydroxymethyl-2-methylpyrimidine diphosphate. Reaction R04509 (thiD), as in step 3 of module M00899.
Step 5: 4-Amino-5-hydroxymethyl-2-methylpyrimidine diphosphate + 2-(2-Carboxy-4-methylthiazol-5-yl)ethyl phosphate => Thiamin monophosphate. 4-Amino-5-hydroxymethyl-2-methylpyrimidine diphosphate + 2-(2-Carboxy-4-methylthiazol-5-yl)ethyl phosphate <=> Thiamin monophosphate + Diphosphate + CO2 (R10712, EC 2.5.1.3). Catalysed by thiamine-phosphate pyrophosphorylase: thiE.
Step 6: Thiamin monophosphate => Thiamin diphosphate. ATP + Thiamin monophosphate <=> ADP + Thiamin diphosphate (R00617, EC 2.7.4.16). Catalysed by thiamine-monophosphate kinase: thiL (A1OE_847).

[Further reactions]
Thiamin diphosphate => Thiamin triphosphate. Thiamin diphosphate + ADP <=> Thiamin triphosphate + AMP (R11319, EC 2.7.4.3). Catalysed by adenylate kinase: adk2 (A1OE_215).
D-Glyceraldehyde 3-phosphate + Pyruvate => 1-Deoxy-D-xylulose 5-phosphate. Pyruvate + D-Glyceraldehyde 3-phosphate <=> 1-Deoxy-D-xylulose 5-phosphate + CO2 (R05636, EC 2.2.1.7). Catalysed by 1-deoxy-D-xylulose-5-phosphate synthase: dxs (A1OE_1097).
[Enzyme]-cysteine + L-Cysteine => [Enzyme]-S-sulfanylcysteine. [Enzyme]-cysteine + L-Cysteine <=> [Enzyme]-S-sulfanylcysteine + L-Alanine (R07460, EC 2.8.1.7). Catalysed by cysteine desulfurase: A1OE_164.

[Modules complete in this genome]
Thiamine salvage pathway, HMP/HET => TMP (M00899)
